Metabolic Side Effects of Drugs and Substances
Mus musculus, Rat Genome Database disease ontology annotations

Specific effects of drugs and substances on metabolic pathways such as those occurring through the CYTOCHROME P-450 ENZYME SYSTEM. These include effects that often result in DRUG INTERACTIONS; FOOD-DRUG INTERACTIONS; and HERB-DRUG INTERACTIONS.

Identifier: DOID:9007639
Synonyms: Drug Effects on Metabolism; Metabolic Side Effects of Drugs; Metabolic Side Effects of Substances; Substance Effects on Metabolism
Parent terms: is a Drug-Related Side Effects and Adverse Reactions
Evidence codes: ISO sequence orthology

Genes annotated directly (6):
- Cyp1a1 (cytochrome P450, family 1, subfamily a, polypeptide 1): ISO PMID:25687613
- Cyp1a2 (cytochrome P450, family 1, subfamily a, polypeptide 2): ISO PMID:12688525; ISO PMID:25687613 | treatment, ISO PMID:16520233
- Cyp2b10 (cytochrome P450, family 2, subfamily b, polypeptide 10): susceptibility, ISO PMID:27289271
- Myh7 (myosin, heavy polypeptide 7, cardiac muscle, beta): ISO PMID:25687613
- Nppa (natriuretic peptide type A): ISO PMID:25687613
- Nppb (natriuretic peptide type B): ISO PMID:25687613
